# External stimuli response > light > red/far red light

Organism: Marchantia polymorpha
Source: MapMan bin assignment (MapMan store resource 538)

External stimuli response > light > red/far red light > phytochrome photoreceptor (PHY) (1):
- mapoly0122s0054

External stimuli response > light > red/far red light > phytochrome signalling mediator (SRR1) (1):
mapoly0008s0158

External stimuli response > light > red/far red light > regulatory protein (FHY1/FHL) of PHY-A translocation (1):
- mapoly0122s0014

External stimuli response > light > red/far red light > substrate adaptor module of CUL4-DDB1 ubiquitin ligase complex (2):
mapoly0100s0059, mapoly0143s0030

External stimuli response > light > red/far red light > substrate adaptor of regulatory SCF ubiquitin ligase (EID1) (1):
- mapoly0034s0045

External stimuli response > light > red/far red light > substrate adaptor of regulatory SCF ubiquitin ligase (AFR) (1):
mapoly0025s0052

Identifier: 26.1.1
Parent bin: External stimuli response > light
Child terms with annotated genes: External stimuli response > light > red/far red light > phytochrome photoreceptor (PHY) (1); External stimuli response > light > red/far red light > phytochrome signalling mediator (SRR1) (1); External stimuli response > light > red/far red light > regulatory protein (FHY1/FHL) of PHY-A translocation (1); External stimuli response > light > red/far red light > substrate adaptor module of CUL4-DDB1 ubiquitin ligase complex (2); External stimuli response > light > red/far red light > substrate adaptor of regulatory SCF ubiquitin ligase (EID1) (1); External stimuli response > light > red/far red light > substrate adaptor of regulatory SCF ubiquitin ligase (AFR) (1)
